Pentose phosphate pathway - Mesotoga prima
KEGG pathway mpg00030
Organism: Mesotoga prima (Prokaryotes > Bacteria > Thermotogota > Mesotoga)
Derived from the reference map by orthology, which does not show that the pathway is active here.
Class: Metabolism > Carbohydrate metabolism

[Formaldehyde assimilation, ribulose monophosphate pathway (module M00345, complete in this genome)]
Step 1: D-Ribulose 5-phosphate + Formaldehyde <=> D-arabino-Hex-3-ulose 6-phosphate (R05338, EC 4.1.2.43). Catalysed by 3-hexulose-6-phosphate synthase: Theba_2591.
Step 2: D-arabino-Hex-3-ulose 6-phosphate <=> D-Fructose 6-phosphate (R05339, EC 5.3.1.27). Catalysed by 6-phospho-3-hexuloisomerase: Theba_2592.
Step 3: D-Fructose 6-phosphate => D-Fructose 1,6-bisphosphate. ATP + D-Fructose 6-phosphate <=> ADP + D-Fructose 1,6-bisphosphate (R00756, EC 2.7.1.11). Catalysed by 6-phosphofructokinase 1: Theba_2216; 6-phosphofructokinase 2: Theba_1887; ATP-dependent phosphofructokinase / diphosphate-dependent phosphofructokinase: Theba_0439, Theba_0582.
Step 4: D-Fructose 1,6-bisphosphate <=> D-Glyceraldehyde 3-phosphate. D-Fructose 1,6-bisphosphate <=> Glycerone phosphate + D-Glyceraldehyde 3-phosphate (R01068, EC 4.1.2.13). Catalysed by fructose-bisphosphate aldolase, class II: Theba_0427.

[Pentose phosphate pathway, non-oxidative phase, fructose-6P => ribose-5P (module M00007, complete in this genome)]
Step 1: D-Fructose 6-phosphate + D-Glyceraldehyde 3-phosphate <=> D-Erythrose 4-phosphate + D-Xylulose 5-phosphate (R01067, EC 2.2.1.1). Catalysed by transketolase: Theba_1333.
Step 2: D-Erythrose 4-phosphate + D-Fructose 6-phosphate <=> Sedoheptulose 7-phosphate + D-Glyceraldehyde 3-phosphate. Sedoheptulose 7-phosphate + D-Glyceraldehyde 3-phosphate <=> D-Erythrose 4-phosphate + D-Fructose 6-phosphate (R08575, EC 2.2.1.2). Catalysed by transaldolase: Theba_0707, Theba_2545.
Step 3: Sedoheptulose 7-phosphate + D-Glyceraldehyde 3-phosphate <=> D-Ribose 5-phosphate + D-Xylulose 5-phosphate (R01641, EC 2.2.1.1). Catalysed by transketolase: Theba_1333.
Step 4: D-Xylulose 5-phosphate <=> D-Ribulose 5-phosphate. D-Ribulose 5-phosphate <=> D-Xylulose 5-phosphate (R01529, EC 5.1.3.1). Catalysed by ribulose-phosphate 3-epimerase: Theba_0639.
Step 5: D-Ribulose 5-phosphate <=> D-Ribose 5-phosphate. Reaction R01056. No gene is listed for this step.

[Pentose phosphate pathway (Pentose phosphate cycle) (module M00004, partly present)]
Step 1: beta-D-Glucose 6-phosphate => D-Glucono-1,5-lactone 6-phosphate. Reaction R02736 or R10907. No gene is listed for this step.
Step 2: D-Glucono-1,5-lactone 6-phosphate => 6-Phospho-D-gluconate. Reaction R02035. No gene is listed for this step.
Step 3: 6-Phospho-D-gluconate => D-Ribulose 5-phosphate. Reaction R01528 or R10221. No gene is listed for this step.
Step 4: D-Ribulose 5-phosphate <=> D-Xylulose 5-phosphate. Reaction R01529 (Theba_0639), as in step 4 of module M00007.
Step 5: From the product of step 3: D-Ribulose 5-phosphate <=> D-Ribose 5-phosphate. Reaction R01056. No gene is listed for this step.
Step 6: D-Ribose 5-phosphate + D-Xylulose 5-phosphate <=> Sedoheptulose 7-phosphate + D-Glyceraldehyde 3-phosphate. Reaction R01641 (Theba_1333), as in step 3 of module M00007.
Step 7: Sedoheptulose 7-phosphate + D-Glyceraldehyde 3-phosphate <=> D-Erythrose 4-phosphate + D-Fructose 6-phosphate. Reaction R08575 (Theba_0707, Theba_2545), as in step 2 of module M00007.
Step 8: D-Erythrose 4-phosphate + D-Xylulose 5-phosphate <=> D-Fructose 6-phosphate + D-Glyceraldehyde 3-phosphate. Reaction R01067 (Theba_1333), as in step 1 of module M00007.
Step 9: D-Fructose 6-phosphate <=> alpha-D-Glucose 6-phosphate. alpha-D-Glucose 6-phosphate <=> D-Fructose 6-phosphate (R13199, EC 5.3.1.9). Catalysed by glucose-6-phosphate isomerase: Theba_0467.
Step 10: alpha-D-Glucose 6-phosphate <=> beta-D-Glucose 6-phosphate (R02739, EC 5.3.1.9). Catalysed by glucose-6-phosphate isomerase: Theba_0467.

[Further reactions]
  2-Dehydro-3-deoxy-6-phospho-D-gluconate <=> D-Glyceraldehyde 3-phosphate + Pyruvate (R05605, EC 4.1.2.14). Catalysed by 2-dehydro-3-deoxyphosphogluconate aldolase / (4S)-4-hydroxy-2-oxoglutarate aldolase: Theba_1784, Theba_1791.
  D-Ribose 5-phosphate <=> 5-Phospho-alpha-D-ribose 1-diphosphate. ATP + D-Ribose 5-phosphate <=> AMP + 5-Phospho-alpha-D-ribose 1-diphosphate (R01049, EC 2.7.6.1). Catalysed by ribose-phosphate pyrophosphokinase: Theba_0979.
  2-Dehydro-3-deoxy-D-gluconate => 2-Dehydro-3-deoxy-6-phospho-D-gluconate. ATP + 2-Dehydro-3-deoxy-D-gluconate <=> ADP + 2-Dehydro-3-deoxy-6-phospho-D-gluconate (R01541, EC 2.7.1.45). Catalysed by 2-dehydro-3-deoxygluconokinase: Theba_0614.
  D-Fructose 6-phosphate <=> D-Fructose 1,6-bisphosphate. Diphosphate + D-Fructose 6-phosphate <=> Orthophosphate + D-Fructose 1,6-bisphosphate (R00764, EC 2.7.1.90). Catalysed by ATP-dependent phosphofructokinase / diphosphate-dependent phosphofructokinase: Theba_0439, Theba_0582.
  D-Fructose 1,6-bisphosphate => D-Fructose 6-phosphate. D-Fructose 1,6-bisphosphate + H2O <=> D-Fructose 6-phosphate + Orthophosphate (R00762, EC 3.1.3.11). Catalysed by fructose-1,6-bisphosphatase II: Theba_0037.
  alpha-D-Glucose 6-phosphate <=> beta-D-Fructose 6-phosphate (R02740, EC 5.3.1.9). Catalysed by glucose-6-phosphate isomerase: Theba_0467.
  D-Glycerate => 2-Phospho-D-glycerate. D-Glycerate + ATP <=> 2-Phospho-D-glycerate + ADP (R08572, EC 2.7.1.165). Catalysed by glycerate 2-kinase: Theba_0969.
  D-Ribose <=> D-Ribose 5-phosphate. ATP + D-Ribose <=> ADP + D-Ribose 5-phosphate (R01051, EC 2.7.1.15). Catalysed by ribokinase: Theba_2099, Theba_2587.
  alpha-D-Ribose 1-phosphate <=> D-Ribose 5-phosphate (R01057, EC 5.4.2.2). Catalysed by phosphoglucomutase: Theba_0662, Theba_1445.
  2-Deoxy-D-ribose 5-phosphate <=> D-Glyceraldehyde 3-phosphate. 2-Deoxy-D-ribose 5-phosphate <=> D-Glyceraldehyde 3-phosphate + Acetaldehyde (R01066, EC 4.1.2.4). Catalysed by deoxyribose-phosphate aldolase: Theba_0573, Theba_2546, Theba_2583.
  Deoxyribose <=> 2-Deoxy-D-ribose 5-phosphate. 2-Deoxy-D-ribose 5-phosphate + ADP <=> Deoxyribose + ATP (R02750, EC 2.7.1.15). Catalysed by ribokinase: Theba_2099, Theba_2587.

[Other genes on the map]
  Theba_0535: ribose 5-phosphate isomerase

[Modules complete in this genome]
  Formaldehyde assimilation, ribulose monophosphate pathway (M00345)
  PRPP biosynthesis, ribose-5P => PRPP (M00005)
  Pentose phosphate pathway, non-oxidative phase, fructose-6P => ribose-5P (M00007)
